D-galactose degradation I (Leloir pathway)

Organism: Mimulus guttatus
Source: MguttatusCyc enzyme list, placed on PMN pathways by enzyme name (computationally predicted pathway/genome database)

Identifier: PWY-6317
Synonyms: Leloir pathway
Pathway class: Galactose Degradation
Linked pathways: β-D-galactopyranose -> lactose degradation III; α-D-glucopyranose 1-phosphate -> glucose and glucose-1-phosphate degradation; D-glucopyranose 6-phosphate -> glycolysis I (from glucose 6-phosphate)
Evidence in the reference record: experimental

Summary (from the reference record of this pathway):
Summary from MetaCyc: The enzymes of the Leloir pathway (here named galactose degradation I (Leloir pathway)) catalyze the conversion of D-galactose to the more metabolically versatile D-glucopyranose 6-phosphate. This pathway is required since galactose itself cannot be used for glycolysis directly. In most organisms five enzymes are required to catalyze this conversion: a galactose-1-epimerase, a galactokinase, a galactose-1-phosphate uridylyltransferase, a UDP-glucose 4-epimerase, and a β-phosphoglucomutase. Galactose-1-epimerase participates by producing the galactokinase substrate α-D-galactose from its β-anomer [PMID 8647345]. The only product of this pathway is β-D-glucose 6-phosphate. The other product, UDP-α-D-glucose, is consumed by galactose-1-phosphate uridylyltransferase, forming a cycle. The cycle requires an initial amount of UDP-α-D-glucose, which is produced by EC 2.7.7.9, UTP—glucose-1-phosphate uridylyltransferase. The only difference between this pathway and the one described in D-galactose degradation V (Leloir pathway) is at the end of the pathway. Here α-D-glucose 1-phosphate first mutarotates spontaneously to form β-D-glucose 1-phosphate, which is converted to β-D-glucose 6-phosphate by EC 5.4.2.6, β-phosphoglucomutase. In D-galactose degradation V (Leloir pathway) α-D-glucose 1-phosphate is converted directly to D-glucopyranose 6-phosphate by the action of EC 5.4.2.2, phosphoglucomutase (α-D-glucose-1,6-bisphosphate-dependent) or EC 5.4.2.5, phosphoglucomutase (glucose-cofactor).

Reactions in order:
1. UDP-α-D-galactose <=> UDP-α-D-glucose (EC 5.1.3.2; UDPGLUCEPIM-RXN)
   enzyme: UDP-glucose 4-epimerase, encoded by Migut.E01129, Migut.A00632, Migut.N00033, Migut.J01273
   follows step 4
2. β-D-galactopyranose => α-D-galactopyranose (EC 5.1.3.3; ALDOSE1EPIM-RXN)
   enzyme: aldose 1-epimerase, encoded by Migut.O00772, Migut.H00902, Migut.I00151, Migut.I00271, Migut.D01501
3. α-D-galactopyranose + ATP => H+ + α-D-galactose 1-phosphate + ADP (EC 2.7.1.6; GALACTOKIN-RXN)
   enzyme: galactokinase, encoded by Migut.N00033, Migut.J01273
4. UDP-α-D-glucose + α-D-galactose 1-phosphate => UDP-α-D-galactose + α-D-glucopyranose 1-phosphate (EC 2.7.7.12; GALACTURIDYLYLTRANS-RXN)
   no enzyme is linked to this step in the database
   follows step 1
5. α-D-glucopyranose 1-phosphate <=> D-glucopyranose 6-phosphate (EC 5.4.2.2; PHOSPHOGLUCMUT-RXN)
   enzyme: phosphoglucomutase, encoded by Migut.E00456, Migut.F01983, Migut.F01162

Genes (12): Migut.E01129, Migut.A00632, Migut.N00033, Migut.J01273, Migut.O00772, Migut.H00902, Migut.I00151, Migut.I00271, Migut.D01501, Migut.E00456, Migut.F01983, Migut.F01162
